glucosinolate biosynthesis from homomethionine

Organism: Zea mays Ki11
Source: MaizeGDB_E2P2_Ki11 E2P2 pathway table (computationally predicted pathway/genome database)

Identifier: PWY-1187
Pathway class: Glucosinolate Biosynthesis
Linked pathways: L-homomethionine -> L-homomethionine biosynthesis
Evidence in the reference record: experimental
References: PMID 12049923, 11402209, 19483696, 20303821, 12970475

Summary (from the reference record of this pathway):
Glucosinolates are nitrogen and sulfur containing secondary metabolites found mainly in the order Capparales, which includes crop plants such as oilseed rape, and the model plant Arabidopsis of the Brassicaceae family. Glucosinolates play an important role in plant defense. They also give the typical sharp taste and odor to many members of the Brassicaceae family such as mustard. Glucosinolates are derived from amino acids including methionine, phenylalanine and tyrosine, or tryptophan and are grouped into aliphatic, aromatic, and indolic glucosinolates, respectively. Most of our knowledge on glucosinolate metabolism came from studies in Arabidopsis. Arabidopsis accumulates over 30 different glucosinolates, of which the majority are aliphatic glucosinolates derived from chain elongated methionine (range from homomethionine to hexahomomethionine). The profile of these glucosinolates varies a lot among Arabidopsis ecotypes, a result of allelic variation of the genes involved in glucosinolate biosynthesis. The depicted pathway only illustrates one example of methionine-derived glucosinolates, specifically homomethione-derived (example here is a C3 glucosinolate; C3 referring to the number of methylene groups in the side chain). It should be noted that chain-elongated methiones are converted to their corresponding glucosinolates in a similar fashion. The conversion of aldoxime to thiohydroximate in glucosinolate biosynthesis involves the incorporation of reduced sulfur. Cysteine was previously suggested to be the sulfur-donor. Recent evidence indicates, however, glutathione is more likely to be the sulfur-donating molecule [PMID 19483696].

Reaction steps:
1. L-homomethionine + 2 dioxygen + 2 reduced [NADPH-hemoprotein reductase] => (E)-4-(methylthio)-butanaldoxime + CO2 + 3 H2O + 2 oxidized [NADPH-hemoprotein reductase] (EC 1.14.14; RXN-2206)
   no enzyme is linked to this step in the database
2. (E)-4-(methylthio)-butanaldoxime + dioxygen + a reduced [NADPH-hemoprotein reductase] => 1-aci-nitro-4-(methylsulfanyl)butane + H2O + an oxidized [NADPH-hemoprotein reductase] (RXN-11414)
   no enzyme is linked to this step in the database
3. 1-aci-nitro-4-(methylsulfanyl)butane + glutathione => (E)-1-(glutathion-S-yl)-N-hydroxy-ω-(methylsulfanyl)butan-1-imine + H2O (RXN-11422; spontaneous)
4. (E)-1-(glutathion-S-yl)-N-hydroxy-ω-(methylsulfanyl)butan-1-imine + H2O => (E)-1-(L-cysteinylglycin-S-yl)-N-hydroxy-ω-(methylsulfanyl)butan-1-imine + L-glutamate (EC 3.4.19.16; RXN-11430)
   enzyme: glucosinolate gamma-glutamyl hydrolase, encoded by Zm00030ab053500, Zm00030ab099720, Zm00030ab207970, Zm00030ab218410
5. (E)-1-(L-cysteinylglycin-S-yl)-N-hydroxy-ω-(methylsulfanyl)butan-1-imine + H2O => 4-(methylthio)butyl-thiohydroximate + L-seryl-glycine (EC 4.4.1; RXN-11438)
   no enzyme is linked to this step in the database
6. UDP-α-D-glucose + 4-(methylthio)butyl-thiohydroximate => H+ + 3-(methylthio)propyl-desulfoglucosinolate + UDP (EC 2.4.1.195; RXN-2208)
   no enzyme is linked to this step in the database
7. 3-(methylthio)propyl-desulfoglucosinolate + 3'-phosphoadenylyl-sulfate => adenosine 3',5'-bisphosphate + H+ + glucoiberverin (EC 2.8.2; RXN-2209)
   enzyme: enzyme, encoded by Zm00030ab053300
8. glucoiberverin + dioxygen + NADPH + H+ => glucoiberin + NADP+ + H2O (EC 1.14.13.237; RXN-2221)
   enzyme: aliphatic glucosinolate S-oxygenase, encoded by Zm00030ab022990, Zm00030ab198010, Zm00030ab299540, Zm00030ab299550
9. glucoiberin + dioxygen + H2O => 3-hydroxypropyl-glucosinolate + methanesulfonate + H+ (EC 1.14.11; RXN-2223)
   no enzyme is linked to this step in the database
10. 3-hydroxypropyl-glucosinolate + sinapoyl-CoA => 3-sinapoyloxypropylglucosinolate + coenzyme A (RXN-11445)
   no enzyme is linked to this step in the database
11. 3-hydroxypropyl-glucosinolate + benzoyl-CoA => glucomalcommin + coenzyme A (RXN-2224)
   no enzyme is linked to this step in the database
   follows step 9
12. glucoiberin + dioxygen => H+ + sinigrin + methanesulfonate (EC 1.14.11; RXN-2222)
   no enzyme is linked to this step in the database
   follows step 8

Genes (9): Zm00030ab053500, Zm00030ab099720, Zm00030ab207970, Zm00030ab218410, Zm00030ab053300, Zm00030ab022990, Zm00030ab198010, Zm00030ab299540, Zm00030ab299550
